Pyrimidine catabolism in Pseudooceanicola nanhaiensis DSM 18065
Subsystem of EMBL GEMs Pseudooceanicola nanhaiensis DSM 18065, a genome-scale metabolic model of Pseudooceanicola nanhaiensis DSM 18065. It holds 3 reactions and 2 genes.
The model file names no subsystems; reactions are grouped by the subsystem or pathway that their identifiers have in BiGG, VMH, KEGG or MetaCyc, so a group may be only a fragment of its pathway.

1. Dihydropyrimidinase (5,6-dihydrouracil) (DHPM1), EC 3.5.2.2
   5,6-dihydrouracil + H2O => H+ + N-Carbamoyl-beta-alanine  (cytosol)

2. B-ureidopropionase (UPPN), EC 3.5.1.6
   2 H+ + H2O + N-Carbamoyl-beta-alanine => Beta-Alanine + CO2 + Ammonium  (cytosol)
   Genes: Q344_RS0106415

3. Dihydrouracil dehydrogenase (NADP) (DURAD), EC 1.3.1.2
   5,6-dihydrouracil + NADP+ <=> H+ + NADPH + Uracil  (cytosol)
   Genes: preA